Pathway: Mismatch repair - Lacipirellula limnantheis
KEGG pathway llh03430
Organism: Lacipirellula limnantheis (Prokaryotes > Bacteria > Planctomycetota > Lacipirellula)
Genes are placed on KEGG's reference pathway by orthology. The organism may not use every step.
Class: Genetic Information Processing > Replication and repair

DNA mismatch repair (MMR) is a highly conserved biological pathway that plays a key role in maintaining genomic stability. MMR corrects DNA mismatches generated during DNA replication, thereby preventing mutations from becoming permanent in dividing cells. MMR also suppresses homologous recombination and was recently shown to play a role in DNA damage signaling. Defects in MMR are associated with genome-wide instability, predisposition to certain types of cancer including HNPCC, resistance to certain chemotherapeutic agents, and abnormalities in meiosis and sterility in mammalian systems. The Escherichia coli MMR pathway has been extensively studied and is well characterized. In E. coli, the mismatch-activated MutS-MutL-ATP complex licenses MutH to incise the nearest unmethylated GATC sequence. UvrD and an exonuclease generate a gap. This gap is filled by pol III and DNA ligase. The GATC sites are then methylated by Dam. Several human MMR proteins have been identified based on their homology to E. coli MMR proteins. These include human homologs of MutS and MutL. Although E. coli MutS and MutL proteins are homodimers, human MutS and MutL homologs are heterodimers. The role of hemimethylated dGATC sites as a signal for strand discrimination is not conserved from E. coli to human. Human MMR is presumed to be nick-directed in vivo, and is thought to discriminate daughter and template strands using a strand-specific nick.

## Genes
- ligA (I41_16920): DNA ligase [K01972; EC 6.5.1.2]
- dnaE (I41_03000): DNA polymerase III subunit alpha [K02337; EC 2.7.7.7]
- dnaN (I41_00020): DNA polymerase III subunit beta [K02338; EC 2.7.7.7]
- I41_41090: DNA polymerase III subunit delta [K02340; EC 2.7.7.7]
- dnaX_1 (I41_09620): DNA polymerase III subunit tau [K02341; EC 2.7.7.7]
- polC (I41_04660): DNA polymerase III PolC-type [K02342; EC 2.7.7.7]
- dnaX_2 (I41_11350): DNA polymerase III subunit tau [K02343; EC 2.7.7.7]
- ssb (I41_13300): single-strand DNA-binding protein [K03111]
- mutS (I41_11300): DNA mismatch repair protein MutS [K03555]
- mutL (I41_35380): DNA mismatch repair protein MutL [K03572]
- xseA (I41_35810): Exodeoxyribonuclease 7 large subunit [K03601; EC 3.1.11.6]
- xseB (I41_35800): Exodeoxyribonuclease 7 small subunit [K03602; EC 3.1.11.6]
- pcrA_2 (I41_22760): ATP-dependent DNA helicase PcrA [K03657; EC 5.6.2.4]
